Organism: Pimelobacter simplex. Proteins placed by automatic annotation (unreviewed entries).

Sub-pathway: L-serine from 3-phospho-D-glycerate
Step 1 of 3: phosphoglycerate dehydrogenase (EC 1.1.1.95); 2-oxoglutarate reductase (EC 1.1.1.399). Genes: KR76_19115 (A0A0A1DSG5)
  (2R)-3-phosphoglycerate + NAD(+) = 3-phosphooxypyruvate + NADH + H(+) [RHEA:12641]
  (R)-2-hydroxyglutarate + NAD(+) = 2-oxoglutarate + NADH + H(+) [RHEA:49612]
Step 2 of 3: phosphoserine transaminase (EC 2.6.1.52). Genes: serC (KR76_04670, A0A0A1DG06)
  O-phospho-L-serine + 2-oxoglutarate = 3-phosphooxypyruvate + L-glutamate [RHEA:14329]
  4-(phosphooxy)-L-threonine + 2-oxoglutarate = (R)-3-hydroxy-2-oxo-4-phosphooxybutanoate + L-glutamate [RHEA:16573]
Step 3 of 3: phosphoserine phosphatase (EC 3.1.3.3). Genes: KR76_12915 (A0A0A1DPX2)
  O-phospho-L-serine + H2O = L-serine + phosphate [RHEA:21208]
  O-phospho-D-serine + H2O = D-serine + phosphate [RHEA:24873]

Pathway: L-serine biosynthesis (amino-acid biosynthesis) in Pimelobacter simplex.
